Valine, leucine, and isoleucine metabolism in Prevotella veroralis F0319
Subsystem of AGORA2 Prevotella veroralis F0319, a genome-scale metabolic model of Prevotella veroralis F0319, version 2.01. It holds 9 reactions and 3 genes.
Reactions are grouped by the subsystem they have in other AGORA2 strains.

reaction | equation | compartment | EC | gene rule | PMID
ALAM: (2S)-alpha-Leucine 2,3-aminomutase | L-leucine <-> (3R)-beta-Leucine | cytoplasm | - | HMPREF0973_RS02995 | -
ILETA: Isoleucine Transaminase | 2-Oxoglutarate + L-isoleucine <-> 3-methyl-2-oxopentanoate + L-glutamate | cytoplasm | 2.6.1.42 | 649761.3.957_18.peg | -
OIVD3: 2-oxoisovalerate dehydrogenase (acylating; 3-methyl-2-oxopentanoate) | 3-methyl-2-oxopentanoate + Coenzyme A + Nicotinamide adenine dinucleotide -> 2-methylbutanoyl-CoA(4-) + Carbon dioxide + Nicotinamide adenine dinucleotide - reduced | cytoplasm | 1.2.1.25 | - | -
LEUTA: Leucine Transaminase | 2-Oxoglutarate + L-leucine <-> 4-methyl-2-oxopentanoate + L-glutamate | cytoplasm | 2.6.1.42, 2.6.1.6, 2.6.1.67 | 649761.3.957_18.peg | -
OIVD1r: 2-oxoisovalerate dehydrogenase (acylating; 4-methyl-2-oxopentaoate) | 4-methyl-2-oxopentanoate + Coenzyme A + Nicotinamide adenine dinucleotide <-> Carbon dioxide + Isovaleryl-CoA + Nicotinamide adenine dinucleotide - reduced | cytoplasm | 1.2.1.25 | - | -
VALTA: Valine Transaminase | 2-Oxoglutarate + L-valine <-> 3-methyl-2-oxobutanoate + L-glutamate | cytoplasm | 2.6.1.42, 2.6.1.6 | 649761.3.957_18.peg | -
LEUO: Leucine oxidation by gut bacteria | 2 Water + 3 L-leucine -> Carbon dioxide + 2 Isocaproate + Isovalerate, 3-Methylbutanoate + 3 Ammonium | cytoplasm | - | - | -
MMCD: Methylmalonyl Coenzyme A Decarboxylase | proton + (S)-methylmalonyl-CoA(5-) -> Carbon dioxide + Propanoyl-CoA | cytoplasm | 4.1.1.9 | HMPREF0973_RS07805 | -
VALO: Valine oxidation by gut bacteria | 4 Water + 5 L-valine -> Carbon dioxide + proton + 6 Isobutyrate, 2-Methylpropanoate + 5 Ammonium | cytoplasm | - | - | -

Genes: HMPREF0973_RS02995, 649761.3.957_18.peg, HMPREF0973_RS07805